Organism: Dickeya dadantii 3937. Proteins placed by automatic annotation (unreviewed entries).

Sub-pathway: AMP from IMP
Step 1 of 2: adenylosuccinate synthase (EC 6.3.4.4). Genes: purA (Dda3937_00429, E0SH66)
  IMP + L-aspartate + GTP = N(6)-(1,2-dicarboxyethyl)-AMP + GDP + phosphate + 2 H(+) [RHEA:15753]
Step 2 of 2: adenylosuccinate lyase (EC 4.3.2.2). Genes: purB (Dda3937_02087, E0SDF7)
  (2S)-2-[5-amino-1-(5-phospho-beta-D-ribosyl)imidazole-4-carboxamido]succinate = 5-amino-1-(5-phospho-beta-D-ribosyl)imidazole-4-carboxamide + fumarate [RHEA:23920]
  N(6)-(1,2-dicarboxyethyl)-AMP = fumarate + AMP [RHEA:16853]

Pathway: AMP biosynthesis via de novo pathway (purine metabolism) in Dickeya dadantii 3937.
